Alpha-ribazole biosynthesis in Pandoraea captiosa

Class: Nucleoside biosynthesis. Proteins placed by automatic annotation (unreviewed entries).

Sub-pathway: alpha-ribazole from 5,6-dimethylbenzimidazole
Step 1 of 2: nicotinate-nucleotide--dimethylbenzimidazole phosphoribosyltransferase (EC 2.4.2.21). Genes: cobT (PCA31118_03514, A0A5E5ACX2)
  5,6-dimethylbenzimidazole + nicotinate beta-D-ribonucleotide = alpha-ribazole 5'-phosphate + nicotinate + H(+) [RHEA:11196]
